# Enzyme classification > EC_3 hydrolases > EC_3.5 hydrolase acting on carbon-nitrogen bond, other than peptide bond

Organism: Lotus japonicus
Source: MapMan bin assignment (PLAZA 5.0)

Genes assigned to this bin (3):
- Lj1g0013102
- Lj2g0028099
- Lj3g0021566

Identifier: 50.3.5
Parent bin: Enzyme classification > EC_3 hydrolases
